Pathway: Arginine biosynthesis - Owariibacterium komagatae
KEGG pathway oko00220
Organism: Owariibacterium komagatae (Prokaryotes > Bacteria > Clostridia > Owariibacterium)
Genes are placed on KEGG's reference pathway by orthology. The organism may not use every step.
Only part of this genome's gene assignments is listed here.
Class: Metabolism > Amino acid metabolism

[Reactions]
* N-(L-Arginino)succinate => L-Arginine + Fumarate. N-(L-Arginino)succinate <=> Fumarate + L-Arginine (R01086, EC 4.3.2.1). Catalysed by argininosuccinate lyase: argH (Ruko_22500).
* L-Glutamine => Carbamoyl phosphate. 2 ATP + L-Glutamine + HCO3- + H2O <=> 2 ADP + Orthophosphate + L-Glutamate + Carbamoyl phosphate (R00575, EC 6.3.5.5). Catalysed by carbamoyl-phosphate synthase large subunit: carB (Ruko_24830); carbamoyl-phosphate synthase small subunit: carA (Ruko_24820).
* L-Arginine => L-Ornithine + Urea. L-Arginine + H2O <=> L-Ornithine + Urea (R00551, EC 3.5.3.1). Catalysed by arginase: Ruko_15480.
* L-Glutamate <=> Ammonia. L-Glutamate + NADP+ + H2O <=> 2-Oxoglutarate + Ammonia + NADPH + H+ (R00248, EC 1.4.1.4). Catalysed by glutamate dehydrogenase (NADP+): gdhA (Ruko_04780).
* L-Glutamine => Ammonia. L-Glutamine + H2O <=> L-Glutamate + Ammonia (R00256, EC 6.3.5.5). Catalysed by carbamoyl-phosphate synthase large subunit: carB; carbamoyl-phosphate synthase small subunit: carA.
